UDP-alpha-D-glucuronate biosynthesis in Calditerrivibrio nitroreducens DSM 19672

Class: Nucleotide-sugar biosynthesis. Proteins placed by automatic annotation (unreviewed entries).

Sub-pathway: UDP-alpha-D-glucuronate from UDP-alpha-D-glucose
Step 1 of 1: UDP-glucose 6-dehydrogenase (EC 1.1.1.22). Genes: Calni_2007 (E4THG6)
  UDP-alpha-D-glucose + 2 NAD(+) + H2O = UDP-alpha-D-glucuronate + 2 NADH + 3 H(+) [RHEA:23596]
